Tetrahydrofolate biosynthesis in Roseospirillum parvum

Class: Cofactor biosynthesis. Proteins placed by automatic annotation (unreviewed entries).

Sub-pathway: 7,8-dihydrofolate from 2-amino-4-hydroxy-6-hydroxymethyl-7,8-dihydropteridine diphosphate and 4-aminobenzoate
Step 2 of 2: tetrahydrofolate synthase (EC 6.3.2.17); dihydrofolate synthase (EC 6.3.2.12). Genes: SAMN05421742_11053 (A0A1G8EIQ8)
  (6S)-5,6,7,8-tetrahydrofolyl-(gamma-L-Glu)(n) + L-glutamate + ATP = (6S)-5,6,7,8-tetrahydrofolyl-(gamma-L-Glu)(n+1) + ADP + phosphate + H(+) [RHEA:10580]
  7,8-dihydropteroate + L-glutamate + ATP = 7,8-dihydrofolate + ADP + phosphate + H(+) [RHEA:23584]
  (6R)-5,10-methylenetetrahydrofolyl-(gamma-L-Glu)(n) + L-glutamate + ATP = (6R)-5,10-methylenetetrahydrofolyl-(gamma-L-Glu)(n+1) + ADP + phosphate + H(+) [RHEA:51912]
  10-formyltetrahydrofolyl-(gamma-L-Glu)(n) + L-glutamate + ATP = 10-formyltetrahydrofolyl-(gamma-L-Glu)(n+1) + ADP + phosphate + H(+) [RHEA:51904]

Not placed at a step:
Other members. Genes: SAMN05421742_103346 (A0A1G7YLY2)
